EMBL GEMs Cryobacterium roopkundense RuG17: genome-scale metabolic model of Cryobacterium roopkundense RuG17
Built automatically with CarveMe from the RefSeq genome (Machado et al. 2018, PMID 30192979).

The model has 1401 reactions, 1007 metabolites and 813 genes. Metabolites by compartment: cytosol 752, extracellular space 132, periplasm 123.
The model file names no subsystems; reactions are grouped by the subsystem or pathway that their identifiers have in BiGG, VMH, KEGG or MetaCyc, so a group may be only a fragment of its pathway.

Subsystems (reactions, genes):
- Exchange and demand reactions: 133, 0
- Cofactor and Prosthetic Group Biosynthesis: 110, 89
- Cell Envelope Biosynthesis: 101, 40
- Transport, Inner Membrane: 98, 65
- Alternate Carbon Metabolism: 92, 82
- Nucleotide Salvage Pathway: 89, 50
- Transport: 75, 94
- Glycerophospholipid metabolism: 52, 15
- Membrane Lipid Metabolism: 51, 28
- Transport, Outer Membrane Porin: 37, 1
- Transport, extracellular: 36, 32
- Arginine and proline metabolism: 27, 32
- Inorganic Ion Transport and Metabolism: 25, 10
- Glycolysis / Gluconeogenesis: 22, 37
- Reactions with no subsystem: 21, 12
- Valine, leucine, and isoleucine metabolism: 20, 15
- Purine and Pyrimidine Biosynthesis: 20, 21
- Methionine Metabolism: 20, 16
- Tyrosine, Tryptophan, and Phenylalanine Metabolism: 19, 23
- Histidine metabolism: 15, 14
- Citric Acid Cycle: 14, 20
- Oxidative Phosphorylation: 14, 19
- Threonine and Lysine Metabolism: 13, 17
- Folate Metabolism: 13, 13
- Transport, Outer Membrane: 12, 1
- Cysteine Metabolism: 11, 15
- Glycine and Serine Metabolism: 11, 13
- Carbohydrates and related molecules: 10, 4
- Pentose phosphate pathway: 9, 12
- Pyruvate metabolism: 8, 6
- 4 hydroxyphenylacetate catabolism: 7, 4
- Aromatic Compounds Degradation, B Ketoadipate pathway: 7, 7
- Nitrogen metabolism: 7, 5
- Alanine and Aspartate Metabolism: 6, 8
- Sulfur metabolism: 6, 4
- Lysine metabolism: 6, 5
- Mannan Metabolism: 6, 2
- Lipids: 5, 2
- Amino acids and related molecules: 5, 4
- Polyprenyl Metabolism: 5, 2
- Pyrimidine metabolism: 5, 4
- Valine, leucine and isoleucine degradation: 5, 2
- Anaplerotic Reactions: 5, 6
- Redox Metabolism: 4, 6
- Methylglyoxal Metabolism: 4, 7
- Glutamate metabolism: 4, 5
- Glycine, serine, alanine, and threonine metabolism: 4, 3
- Murein Biosynthesis: 4, 3
- NAD Metabolism: 4, 1
- Lipopolysaccharide Biosynthesis / Recycling: 4, 0
- Glycolysis: 3, 2
- Tyrosine metabolism: 3, 2
- Fatty Acid Degradation: 3, 7
- Vitamins and Cofactor Biosynthesis: 3, 3
- Butanoate metabolism: 3, 3
- Nucleotide Metabolism: 3, 3
- Murein Recycling: 3, 3
- TCA cycle: 3, 6
- Amino Acid Metabolism: 3, 6
- Glycerolipid metabolism: 3, 5
- Fatty acid activation: 3, 5
- Phosphate and sulfur: 3, 1
- Central Metabolism: 3, 8
- Galactose metabolism: 3, 1
- Propanoate metabolism: 2, 4
- Nucleotides and nucleic acids: 2, 0
- Glycine, serine and threonine metabolism: 2, 3
- Aromatic Compounds Degradation, Toluene Pathway: 2, 2
- Other Amino Acid Metabolism: 2, 2
- Membrane bioenergetics: 2, 2
- Folate biosynthesis: 2, 1
- Riboflavin metabolism: 2, 2
- Fatty Acid Metabolism: 2, 1
- Starch and sucrose metabolism: 2, 1
- Glyoxylate Metabolism: 2, 2
- Glyoxylate and dicarboxylate metabolism: 2, 4
- Glutathione metabolism: 2, 2
- Channel-type facilitator: 2, 5
- Sugar Metabolism: 2, 2
- Biomass and maintenance functions: 2, 3
- Gluconeogenesis: 2, 4
- Respiration: 2, 2
- Cofactor Metabolism: 2, 1
- Ubiquinone and other terpenoid-quinone biosynthesis: 1, 0
- Benzoate degradation: 1, 4
- Urea cycle and metabolism of amino groups: 1, 1
- Aminosugars metabolism: 1, 1
- Pyruvate Met: 1, 1
- IMP Biosynthesis: 1, 2
- Ubiquinone Biosynthesis: 1, 1
- beta-Alanine metabolism: 1, 0
- Urea cycle/amino group metabolism: 1, 1
- Alternate Carbon and Nitrogen source, Amines and Polyamines Metabolism: 1, 2
- UTP/CTP de novo Synthesis: 1, 1
- Phenylacetyl-CoA pathway: 1, 3
- Methane metabolism: 1, 2
- Putative Transporters: 1, 0
- One carbon pool by folate: 1, 2
- Membrane Metabolism: 1, 0
- Respiratory chain: 1, 1
- Inositol phosphate metabolism: 1, 0
- 1 2 Propanediol Catabolism: 1, 1
- Inositol Metabolism: 1, 2
- Nicotinate and nicotinamide metabolism: 1, 1
- Purine metabolism: 1, 1
- Other: 1, 0
- Aromatic Acid Breakdown: 1, 1
- Phenylalanine metabolism: 1, 5
- CoA Biosynthesis: 1, 1
- Vitamin B6 metabolism: 1, 1
- Pyridoxine Metabolism: 1, 1
- Alternate Carbon source: 1, 0
- Nucleotides: 1, 2
- Fructose and mannose metabolism: 1, 1
- Secondary transporters: 1, 0
- Glycogen and sucrose metabolism: 1, 1
- Oxidoreduction of electron transfer metabolites: 1, 1
- SUCC transport: 1, 1
- Lipopolysaccharide biosynthesis: 1, 1
- Cofactor and Prosthetic Group Metabolism: 1, 3
- Thiamine metabolism: 1, 0
- Tryptophan metabolism: 1, 4
- Aminosugar metabolism: 1, 1

Biomass reaction Biomass reaction: 0.000215957 10-Formyltetrahydrofolate + 0.497466 L-Alanine + 0.000215957 S-Adenosyl-L-methionine + 0.286451 L-Arginine + 0.233442 L-Asparagine + 0.233442 L-Aspartate + 52.4155 ATP + 0.00504062 Calcium + 0.00504062 Chloride + 0.000557809 Coenzyme A + 9.68419e-05 Co2+ + 0.129292 CTP + 0.000686609 Cu2+ + 0.0886878 L-Cysteine + 0.0253397 DATP + 0.0261638 DCTP + 0.0261638 DGTP + 0.0253397 DTTP + 0.000215957 Flavin adenine dinucleotide oxidized + 0.00650293 Fe2+ + 0.00756142 Fe3+ + 0.254849 L-Glutamine + 0.254849 L-Glutamate + 0.59329 Glycine + 0.208303 GTP + 47.0666 H2O + 0.0917461 L-Histidine + 0.281354 L-Isoleucine + 0.189029 Potassium + 0.436303 L-Leucine + 0.332324 L-Lysine + 0.148832 L-Methionine + 0.00840103 Magnesium + 0.000215957 5,10-Methylenetetrahydrofolate + 0.000669178 Mn2+ + 9.68419e-05 Menaquinol 8 + 0.00177318 Nicotinamide adenine dinucleotide + 0.000432883 Nicotinamide adenine dinucleotide phosphate + 0.179414 L-Phenylalanine + 0.214074 L-Proline + 0.000215957 Pyridoxal 5'-phosphate + 0.000215957 Riboflavin + 0.208977 L-Serine + 0.004201 Sulfate + 0.000215957 5,6,7,8-Tetrahydrofolate + 0.000215957 Thiamine diphosphate + 0.245675 L-Threonine + 0.0550478 L-Tryptophan + 0.133541 L-Tyrosine + 0.0968419 Undecaprenyl-diphospho-N-acetylmuramoyl-(N-acetylglucosamine)-L-ala-D-glu-meso-2,6-diaminopimeloyl-D-ala-D-ala + 0.139553 UTP + 0.409798 L-Valine + 0.000330231 Zinc => 52.2462 ADP + 52.2462 H+ + 52.242 Phosphate + 0.749462 Diphosphate